MapMan bin: RNA biosynthesis > DNA-dependent RNA polymerase complexes > RNA polymerase I complex > subunit NRPA5
Species: Beta vulgaris subsp. vulgaris
Database: MapMan bin assignment (MapMan store resource 534)
Identifier: 15.1.1.4
Parent bin: RNA biosynthesis > DNA-dependent RNA polymerase complexes > RNA polymerase I complex

Genes assigned to this bin (2):
- bv1_001740_xahi
- bv9_215190_jqef
